One subsystem of AGORA2 Lysinibacillus sphaericus 2362, a genome-scale metabolic model of Lysinibacillus sphaericus 2362, version 2.01: 161 reactions and 169 genes (part 3 of 3).
Reactions are grouped by the subsystem they have in other AGORA2 strains.

- ATP [cytoplasm] + Glycyl-L-tyrosine [extracellular] + H2O [cytoplasm] -> ADP [cytoplasm] + Glycyl-L-tyrosine [cytoplasm] + H+ [cytoplasm] + phosphate [cytoplasm]. Glycyl-L-tyrosine transport via ABC system, encoded by Lysinibacillus_sphaericus_2362__.RAST.CDS.1433 or Lysinibacillus_sphaericus_2362__.RAST.CDS.943 or Lysinibacillus_sphaericus_2362__.RAST.CDS.2940 or Lysinibacillus_sphaericus_2362__.RAST.CDS.847 or Lysinibacillus_sphaericus_2362__.RAST.CDS.214 or Lysinibacillus_sphaericus_2362__.RAST.CDS.1006 or Lysinibacillus_sphaericus_2362__.RAST.CDS.218 or Lysinibacillus_sphaericus_2362__.RAST.CDS.3298 or Lysinibacillus_sphaericus_2362__.RAST.CDS.2963 or Lysinibacillus_sphaericus_2362__.RAST.CDS.220 or Lysinibacillus_sphaericus_2362__.RAST.CDS.216 or Lysinibacillus_sphaericus_2362__.RAST.CDS.1431 or Lysinibacillus_sphaericus_2362__.RAST.CDS.1004 or Lysinibacillus_sphaericus_2362__.RAST.CDS.3488 or Lysinibacillus_sphaericus_2362__.RAST.CDS.3299 or Lysinibacillus_sphaericus_2362__.RAST.CDS.1005 or Lysinibacillus_sphaericus_2362__.RAST.CDS.219 or Lysinibacillus_sphaericus_2362__.RAST.CDS.846 or Lysinibacillus_sphaericus_2362__.RAST.CDS.2964 or Lysinibacillus_sphaericus_2362__.RAST.CDS.2939 or Lysinibacillus_sphaericus_2362__.RAST.CDS.942 or Lysinibacillus_sphaericus_2362__.RAST.CDS.213 or Lysinibacillus_sphaericus_2362__.RAST.CDS.3489 or Lysinibacillus_sphaericus_2362__.RAST.CDS.1432 or Lysinibacillus_sphaericus_2362__.RAST.CDS.4698 or Lysinibacillus_sphaericus_2362__.RAST.CDS.945 or Lysinibacillus_sphaericus_2362__.RAST.CDS.849 or Lysinibacillus_sphaericus_2362__.RAST.CDS.2967 or Lysinibacillus_sphaericus_2362__.RAST.CDS.3297 or Lysinibacillus_sphaericus_2362__.RAST.CDS.1429 or Lysinibacillus_sphaericus_2362__.RAST.CDS.1002 or Lysinibacillus_sphaericus_2362__.RAST.CDS.222 or Lysinibacillus_sphaericus_2362__.RAST.CDS.217 or Lysinibacillus_sphaericus_2362__.RAST.CDS.2936 or Lysinibacillus_sphaericus_2362__.RAST.CDS.3491. MetaNetX MNXR29611.
- Glycine [extracellular] + H+ [extracellular] <-> Glycine [cytoplasm] + H+ [cytoplasm]. Glycine Reversible Transport via Proton Symport, encoded by Lysinibacillus_sphaericus_2362__.RAST.CDS.2276. MetaNetX MNXR100368.
- H2O [extracellular] <-> H2O [cytoplasm]. H2O Transport via Diffusion, no gene assigned. MetaNetX MNXR98641.
- ATP [cytoplasm] + H2O [cytoplasm] + Protoheme [extracellular] -> ADP [cytoplasm] + H+ [cytoplasm] + Protoheme [cytoplasm] + phosphate [cytoplasm]. Heme transport via ABC system (EC 3.6.3.41), no gene assigned. MetaNetX MNXR76153.
- ATP [cytoplasm] + H2O [cytoplasm] + Hg2+ [cytoplasm] -> ADP [cytoplasm] + H+ [cytoplasm] + Hg2+ [extracellular] + phosphate [cytoplasm]. Mercury (Hg+2) ABC transporter, encoded by Lysinibacillus_sphaericus_2362__.RAST.CDS.3544 or Lysinibacillus_sphaericus_2362__.RAST.CDS.3316 or Lysinibacillus_sphaericus_2362__.RAST.CDS.993 or Lysinibacillus_sphaericus_2362__.RAST.CDS.4019. MetaNetX MNXR2956.
- Hypoxanthine [extracellular] -> Hypoxanthine [cytoplasm]. Hypoxanthine transport irreversible, encoded by Lysinibacillus_sphaericus_2362__.RAST.CDS.3409.
- ATP [cytoplasm] + H2O [cytoplasm] + L-isoleucine [extracellular] -> ADP [cytoplasm] + H+ [cytoplasm] + L-isoleucine [cytoplasm] + phosphate [cytoplasm]. L-isoleucine transport via ABC system, encoded by Lysinibacillus_sphaericus_2362__.RAST.CDS.3875 or Lysinibacillus_sphaericus_2362__.RAST.CDS.3879 or Lysinibacillus_sphaericus_2362__.RAST.CDS.3877 or Lysinibacillus_sphaericus_2362__.RAST.CDS.3876 or Lysinibacillus_sphaericus_2362__.RAST.CDS.3878. MetaNetX MNXR3094.
- H+ [extracellular] + L-isoleucine [extracellular] <-> H+ [cytoplasm] + L-isoleucine [cytoplasm]. L-isoleucine reversible transport via proton symport, encoded by Lysinibacillus_sphaericus_2362__.RAST.CDS.4591 or Lysinibacillus_sphaericus_2362__.RAST.CDS.962. MetaNetX MNXR3095.
- H+ [extracellular] + Inosine [extracellular] <-> H+ [cytoplasm] + Inosine [cytoplasm]. Inosine Transport in via Proton Symport, Reversible, encoded by Lysinibacillus_sphaericus_2362__.RAST.CDS.2944. MetaNetX MNXR100850.
- ATP [cytoplasm] + H2O [cytoplasm] + L-leucine [extracellular] -> ADP [cytoplasm] + H+ [cytoplasm] + L-leucine [cytoplasm] + phosphate [cytoplasm]. L-leucine transport via ABC system, encoded by Lysinibacillus_sphaericus_2362__.RAST.CDS.3875 or Lysinibacillus_sphaericus_2362__.RAST.CDS.3879 or Lysinibacillus_sphaericus_2362__.RAST.CDS.3877 or Lysinibacillus_sphaericus_2362__.RAST.CDS.3876 or Lysinibacillus_sphaericus_2362__.RAST.CDS.3878. MetaNetX MNXR3222.
- H+ [extracellular] + L-leucine [extracellular] <-> H+ [cytoplasm] + L-leucine [cytoplasm]. L-leucine reversible transport via proton symport, encoded by Lysinibacillus_sphaericus_2362__.RAST.CDS.962 or Lysinibacillus_sphaericus_2362__.RAST.CDS.4591. MetaNetX MNXR3223.
- H+ [extracellular] + L-lactate [extracellular] <-> H+ [cytoplasm] + L-lactate [cytoplasm]. L-Lactate Reversible Transport via Proton Symport, encoded by Lysinibacillus_sphaericus_2362__.RAST.CDS.1611. MetaNetX MNXR101277.
- ATP [cytoplasm] + H2O [cytoplasm] + Maltose [extracellular] -> ADP [cytoplasm] + H+ [cytoplasm] + Maltose [cytoplasm] + phosphate [cytoplasm]. maltose transport via ABC system (EC 3.6.3.19), encoded by Lysinibacillus_sphaericus_2362__.RAST.CDS.7 or Lysinibacillus_sphaericus_2362__.RAST.CDS.4714 or Lysinibacillus_sphaericus_2362__.RAST.CDS.8. MetaNetX MNXR3403.
- Maltose [extracellular] + Phosphoenolpyruvate [cytoplasm] -> Maltose 6-phosphate [cytoplasm] + Pyruvate [cytoplasm]. maltose transport via PEP:Pyr PTS, encoded by Lysinibacillus_sphaericus_2362__.RAST.CDS.1073 and unknown genes. MetaNetX MNXR3404.
- 2 H+ [extracellular] + L-malate [extracellular] -> 2 H+ [cytoplasm] + L-malate [cytoplasm]. Malate transport via proton symport (2 H), encoded by Lysinibacillus_sphaericus_2362__.RAST.CDS.2407. MetaNetX MNXR3407.
- H+ [extracellular] + L-malate [extracellular] <-> H+ [cytoplasm] + L-malate [cytoplasm]. L-malate reversible transport via proton symport, encoded by Lysinibacillus_sphaericus_2362__.RAST.CDS.88. MetaNetX MNXR3409.
- D-Mannose [extracellular] + Phosphoenolpyruvate [cytoplasm] -> D-Mannose 6-phosphate [cytoplasm] + Pyruvate [cytoplasm]. D-mannose transport via PEP:Pyr PTS, encoded by unknown gene and Lysinibacillus_sphaericus_2362__.RAST.CDS.1073 and unknown genes. MetaNetX MNXR3429.
- ATP [cytoplasm] + H2O [cytoplasm] + L-methionyl-L-alanine [extracellular] -> ADP [cytoplasm] + H+ [cytoplasm] + L-methionyl-L-alanine [cytoplasm] + phosphate [cytoplasm]. L-methionyl-L-alanine transport via ABC system, encoded by Lysinibacillus_sphaericus_2362__.RAST.CDS.1433 or Lysinibacillus_sphaericus_2362__.RAST.CDS.3298 or Lysinibacillus_sphaericus_2362__.RAST.CDS.2963 or Lysinibacillus_sphaericus_2362__.RAST.CDS.847 or Lysinibacillus_sphaericus_2362__.RAST.CDS.218 or Lysinibacillus_sphaericus_2362__.RAST.CDS.1006 or Lysinibacillus_sphaericus_2362__.RAST.CDS.214 or Lysinibacillus_sphaericus_2362__.RAST.CDS.2940 or Lysinibacillus_sphaericus_2362__.RAST.CDS.943 or Lysinibacillus_sphaericus_2362__.RAST.CDS.216 or Lysinibacillus_sphaericus_2362__.RAST.CDS.220 or Lysinibacillus_sphaericus_2362__.RAST.CDS.3488 or Lysinibacillus_sphaericus_2362__.RAST.CDS.1431 or Lysinibacillus_sphaericus_2362__.RAST.CDS.1004 or Lysinibacillus_sphaericus_2362__.RAST.CDS.2939 or Lysinibacillus_sphaericus_2362__.RAST.CDS.2964 or Lysinibacillus_sphaericus_2362__.RAST.CDS.846 or Lysinibacillus_sphaericus_2362__.RAST.CDS.1005 or Lysinibacillus_sphaericus_2362__.RAST.CDS.3299 or Lysinibacillus_sphaericus_2362__.RAST.CDS.219 or Lysinibacillus_sphaericus_2362__.RAST.CDS.1432 or Lysinibacillus_sphaericus_2362__.RAST.CDS.3489 or Lysinibacillus_sphaericus_2362__.RAST.CDS.213 or Lysinibacillus_sphaericus_2362__.RAST.CDS.942 or Lysinibacillus_sphaericus_2362__.RAST.CDS.945 or Lysinibacillus_sphaericus_2362__.RAST.CDS.4698 or Lysinibacillus_sphaericus_2362__.RAST.CDS.2967 or Lysinibacillus_sphaericus_2362__.RAST.CDS.849 or Lysinibacillus_sphaericus_2362__.RAST.CDS.3297 or Lysinibacillus_sphaericus_2362__.RAST.CDS.2936 or Lysinibacillus_sphaericus_2362__.RAST.CDS.3491 or Lysinibacillus_sphaericus_2362__.RAST.CDS.1429 or Lysinibacillus_sphaericus_2362__.RAST.CDS.217 or Lysinibacillus_sphaericus_2362__.RAST.CDS.222 or Lysinibacillus_sphaericus_2362__.RAST.CDS.1002. MetaNetX MNXR79907.
- ATP [cytoplasm] + H2O [cytoplasm] + D-Methionine [extracellular] -> ADP [cytoplasm] + H+ [cytoplasm] + D-Methionine [cytoplasm] + phosphate [cytoplasm]. D-methionine transport via ABC system, encoded by (Lysinibacillus_sphaericus_2362__.RAST.CDS.4367 or Lysinibacillus_sphaericus_2362__.RAST.CDS.3078) and unknown gene and (Lysinibacillus_sphaericus_2362__.RAST.CDS.4369 or Lysinibacillus_sphaericus_2362__.RAST.CDS.3077). MetaNetX MNXR3489.
- ATP [cytoplasm] + H2O [cytoplasm] + L-Methionine Sulfoxide [extracellular] -> ADP [cytoplasm] + H+ [cytoplasm] + L-Methionine Sulfoxide [cytoplasm] + phosphate [cytoplasm]. L-methionine S-oxide transport via ABC system, encoded by unknown gene and (Lysinibacillus_sphaericus_2362__.RAST.CDS.4369 or Lysinibacillus_sphaericus_2362__.RAST.CDS.3077) and (Lysinibacillus_sphaericus_2362__.RAST.CDS.4367 or Lysinibacillus_sphaericus_2362__.RAST.CDS.3078). MetaNetX MNXR3496.
- ATP [cytoplasm] + H2O [cytoplasm] + L-methionine-R-sulfoxide [extracellular] -> ADP [cytoplasm] + H+ [cytoplasm] + L-methionine-R-sulfoxide [cytoplasm] + phosphate [cytoplasm]. L-methionine R-oxide transport via ABC system, encoded by unknown gene and (Lysinibacillus_sphaericus_2362__.RAST.CDS.3077 or Lysinibacillus_sphaericus_2362__.RAST.CDS.4369) and (Lysinibacillus_sphaericus_2362__.RAST.CDS.4367 or Lysinibacillus_sphaericus_2362__.RAST.CDS.3078). MetaNetX MNXR27805.
- ATP [cytoplasm] + H2O [cytoplasm] + L-methionine [extracellular] -> ADP [cytoplasm] + H+ [cytoplasm] + L-methionine [cytoplasm] + phosphate [cytoplasm]. L-methionine transport via ABC system, encoded by (Lysinibacillus_sphaericus_2362__.RAST.CDS.3078 or Lysinibacillus_sphaericus_2362__.RAST.CDS.4367) and unknown gene and (Lysinibacillus_sphaericus_2362__.RAST.CDS.3077 or Lysinibacillus_sphaericus_2362__.RAST.CDS.4369). MetaNetX MNXR3503.
- D-Mannitol [extracellular] + Phosphoenolpyruvate [cytoplasm] -> D-Mannitol 1-phosphate [cytoplasm] + Pyruvate [cytoplasm]. mannitol transport via PEP:Pyr PTS, encoded by unknown gene and Lysinibacillus_sphaericus_2362__.RAST.CDS.1073 and unknown genes. MetaNetX MNXR38088.
- ATP [cytoplasm] + H2O [cytoplasm] + Mn2+ [extracellular] -> ADP [cytoplasm] + H+ [cytoplasm] + Mn2+ [cytoplasm] + phosphate [cytoplasm]. manganese transport via ABC system (EC 3.6.3.35), encoded by Lysinibacillus_sphaericus_2362__.RAST.CDS.2069 and Lysinibacillus_sphaericus_2362__.RAST.CDS.2067 and Lysinibacillus_sphaericus_2362__.RAST.CDS.2068 and Lysinibacillus_sphaericus_2362__.RAST.CDS.2066. MetaNetX MNXR19986.
- H+ [extracellular] + Mn2+ [extracellular] -> H+ [cytoplasm] + Mn2+ [cytoplasm]. manganese transport in via proton symport, encoded by Lysinibacillus_sphaericus_2362__.RAST.CDS.4194. MetaNetX MNXR69476.
- ATP [cytoplasm] + H2O [cytoplasm] + Molybdate [extracellular] -> ADP [cytoplasm] + H+ [cytoplasm] + Molybdate [cytoplasm] + phosphate [cytoplasm]. molybdate transport via ABC system (EC 3.6.3.29), encoded by Lysinibacillus_sphaericus_2362__.RAST.CDS.2034. MetaNetX MNXR3623.
- H+ [extracellular] + Sodium [cytoplasm] <-> H+ [cytoplasm] + Sodium [extracellular]. Sodium Proton Antiporter (H:Na Is 1:1), encoded by (Lysinibacillus_sphaericus_2362__.RAST.CDS.4124 and unknown genes and Lysinibacillus_sphaericus_2362__.RAST.CDS.4129 and unknown genes and Lysinibacillus_sphaericus_2362__.RAST.CDS.4282). MetaNetX MNXR101803.
- Ammonium [extracellular] <-> Ammonium [cytoplasm]. Transport of Ammonium ion (EC 3.2.1.18), no gene assigned. MetaNetX MNXR82602.
- O2 [extracellular] -> O2 [cytoplasm]. O2 transport in via diffusion, no gene assigned.
- H+ [extracellular] + octadecanoate (n-C18:0) [extracellular] -> H+ [cytoplasm] + octadecanoate (n-C18:0) [cytoplasm]. Octadecanoate transport via proton symport, no gene assigned. MetaNetX MNXR3943.
- oxalate(2-) [cytoplasm] -> oxalate(2-) [extracellular]. Oxalate secretion by diffusion, no gene assigned.
- ATP [cytoplasm] + H2O [cytoplasm] + Lead [cytoplasm] -> ADP [cytoplasm] + H+ [cytoplasm] + Lead [extracellular] + phosphate [cytoplasm]. Lead (Pb+2) ABC transporter, encoded by Lysinibacillus_sphaericus_2362__.RAST.CDS.3544 or Lysinibacillus_sphaericus_2362__.RAST.CDS.3316 or Lysinibacillus_sphaericus_2362__.RAST.CDS.993 or Lysinibacillus_sphaericus_2362__.RAST.CDS.4019. MetaNetX MNXR94339.
- H+ [extracellular] + L-phenylalanine [extracellular] <-> H+ [cytoplasm] + L-phenylalanine [cytoplasm]. L-phenylalanine reversible transport via proton symport, encoded by unknown gene and Lysinibacillus_sphaericus_2362__.RAST.CDS.3118. MetaNetX MNXR29122.
- ATP [cytoplasm] + H2O [cytoplasm] + phosphate [extracellular] -> ADP [cytoplasm] + H+ [cytoplasm] + 2 phosphate [cytoplasm]. phosphate transport via ABC system (EC 3.6.3.27), encoded by Lysinibacillus_sphaericus_2362__.RAST.CDS.2352 and Lysinibacillus_sphaericus_2362__.RAST.CDS.2353 and Lysinibacillus_sphaericus_2362__.RAST.CDS.2355 and Lysinibacillus_sphaericus_2362__.RAST.CDS.2354. MetaNetX MNXR4293.
- H+ [extracellular] + phosphate [extracellular] -> H+ [cytoplasm] + phosphate [cytoplasm]. PIt6b irreversible, encoded by Lysinibacillus_sphaericus_2362__.RAST.CDS.3588 or Lysinibacillus_sphaericus_2362__.RAST.CDS.1082.
- 3 Sodium [extracellular] + phosphate [extracellular] -> 3 Sodium [cytoplasm] + phosphate [cytoplasm]. PIt7ir, encoded by Lysinibacillus_sphaericus_2362__.RAST.CDS.537 or Lysinibacillus_sphaericus_2362__.RAST.CDS.2362.
- Sodium [extracellular] + (R)-Pantothenate [extracellular] -> Sodium [cytoplasm] + (R)-Pantothenate [cytoplasm]. Pantothenate sodium symporter, encoded by Lysinibacillus_sphaericus_2362__.RAST.CDS.1742. MetaNetX MNXR103054.
- H+ [cytoplasm] + Diphosphate [cytoplasm] -> H+ [extracellular] + Diphosphate [extracellular]. Diphosphate export via proton symport, encoded by Lysinibacillus_sphaericus_2362__.RAST.CDS.3588 or Lysinibacillus_sphaericus_2362__.RAST.CDS.1082. MetaNetX MNXR29077.
- H+ [extracellular] + Phenylpropanoate [extracellular] <-> H+ [cytoplasm] + Phenylpropanoate [cytoplasm]. 3-phenylpropionate transport via proton symport, reversible, encoded by Lysinibacillus_sphaericus_2362__.RAST.CDS.1748. MetaNetX MNXR4411.
- L-proline [extracellular] <-> L-proline [cytoplasm]. Transport of Proline via Pat4, encoded by Lysinibacillus_sphaericus_2362__.RAST.CDS.2004 or Lysinibacillus_sphaericus_2362__.RAST.CDS.2279. MetaNetX MNXR4457.
- ATP [cytoplasm] + H2O [cytoplasm] + L-proline [extracellular] -> ADP [cytoplasm] + H+ [cytoplasm] + phosphate [cytoplasm] + L-proline [cytoplasm]. L-proline transport via ABC system, encoded by Lysinibacillus_sphaericus_2362__.RAST.CDS.1015. MetaNetX MNXR4453.
- H+ [extracellular] + L-proline [extracellular] -> H+ [cytoplasm] + L-proline [cytoplasm]. L proline transport in via proton symport, encoded by Lysinibacillus_sphaericus_2362__.RAST.CDS.2004 or Lysinibacillus_sphaericus_2362__.RAST.CDS.2279.
- ATP [cytoplasm] + H2O [cytoplasm] + Putrescine [extracellular] -> ADP [cytoplasm] + H+ [cytoplasm] + phosphate [cytoplasm] + Putrescine [cytoplasm]. Putrescine-ABC transport (EC 3.6.3.31), encoded by unknown genes and Lysinibacillus_sphaericus_2362__.RAST.CDS.74 and Lysinibacillus_sphaericus_2362__.RAST.CDS.76 and unknown gene and (Lysinibacillus_sphaericus_2362__.RAST.CDS.4108 or Lysinibacillus_sphaericus_2362__.RAST.CDS.77) and Lysinibacillus_sphaericus_2362__.RAST.CDS.75. MetaNetX MNXR29076.
- H+ [extracellular] + Riboflavin [extracellular] <-> H+ [cytoplasm] + Riboflavin [cytoplasm]. riboflavin transport in via proton symport reversible, encoded by Lysinibacillus_sphaericus_2362__.RAST.CDS.466. MetaNetX MNXR4624.
- Phosphoenolpyruvate [cytoplasm] + Salicin [extracellular] -> Pyruvate [cytoplasm] + Salicin 6-phosphate [cytoplasm]. salicin transport via PEP:Pyr PTS, encoded by unknown genes and Lysinibacillus_sphaericus_2362__.RAST.CDS.1073 and unknown genes. MetaNetX MNXR55898.
- Phosphoenolpyruvate [cytoplasm] + D-glucitol [extracellular] -> Pyruvate [cytoplasm] + D-Sorbitol 6-phosphate [cytoplasm]. D sorbitol transport via PEPPyr PTS, encoded by unknown genes and Lysinibacillus_sphaericus_2362__.RAST.CDS.1073 and unknown genes. MetaNetX MNXR4785.
- H+ [extracellular] + L-serine [extracellular] <-> H+ [cytoplasm] + L-serine [cytoplasm]. L-serine reversible transport via proton symport, encoded by Lysinibacillus_sphaericus_2362__.RAST.CDS.2276. MetaNetX MNXR104352.
- H+ [extracellular] + sulfate [extracellular] <-> H+ [cytoplasm] + sulfate [cytoplasm]. sulfate transport in via proton symport, encoded by Lysinibacillus_sphaericus_2362__.RAST.CDS.3022 or Lysinibacillus_sphaericus_2362__.RAST.CDS.2946 or Lysinibacillus_sphaericus_2362__.RAST.CDS.1334. MetaNetX MNXR4870.
- ATP [cytoplasm] + H2O [cytoplasm] + Spermidine [extracellular] -> ADP [cytoplasm] + H+ [cytoplasm] + phosphate [cytoplasm] + Spermidine [cytoplasm]. spermidine transport via ABC system (EC 3.6.3.31), encoded by Lysinibacillus_sphaericus_2362__.RAST.CDS.75 and (Lysinibacillus_sphaericus_2362__.RAST.CDS.77 or Lysinibacillus_sphaericus_2362__.RAST.CDS.4108) and Lysinibacillus_sphaericus_2362__.RAST.CDS.76 and unknown gene and Lysinibacillus_sphaericus_2362__.RAST.CDS.74 and unknown genes. MetaNetX MNXR29075.
- 2 H+ [extracellular] + Succinate [extracellular] -> 2 H+ [cytoplasm] + Succinate [cytoplasm]. succinate transport via proton symport (2 H), encoded by Lysinibacillus_sphaericus_2362__.RAST.CDS.2407. MetaNetX MNXR4947.
- H+ [extracellular] + Succinate [extracellular] <-> H+ [cytoplasm] + Succinate [cytoplasm]. succinate transport via proton symport, no gene assigned. MetaNetX MNXR4949.
- Phosphoenolpyruvate [cytoplasm] + Sucrose [extracellular] -> Pyruvate [cytoplasm] + Sucrose 6-phosphate [cytoplasm]. sucrose transport via PEP:Pyr PTS (EC 2.7.1.69), encoded by unknown gene and Lysinibacillus_sphaericus_2362__.RAST.CDS.1073 and unknown genes. MetaNetX MNXR4963.
- ATP [cytoplasm] + H2O [cytoplasm] + sulfate [extracellular] -> ADP [cytoplasm] + H+ [cytoplasm] + phosphate [cytoplasm] + sulfate [cytoplasm]. sulfate transport via ABC system (EC 3.6.3.25), encoded by Lysinibacillus_sphaericus_2362__.RAST.CDS.3025 and Lysinibacillus_sphaericus_2362__.RAST.CDS.3026 and unknown gene and Lysinibacillus_sphaericus_2362__.RAST.CDS.3027. MetaNetX MNXR4968.
- H+ [extracellular] + Thymidine [extracellular] <-> H+ [cytoplasm] + Thymidine [cytoplasm]. Thymidine Transport in via Proton Symport Reversible, encoded by Lysinibacillus_sphaericus_2362__.RAST.CDS.2944. MetaNetX MNXR5042.
- ATP [cytoplasm] + H2O [cytoplasm] + Thiamin [extracellular] -> ADP [cytoplasm] + H+ [cytoplasm] + phosphate [cytoplasm] + Thiamin [cytoplasm]. thiamine transport via ABC system, encoded by unknown gene and Lysinibacillus_sphaericus_2362__.RAST.CDS.384 and unknown gene. MetaNetX MNXR5051.
- H+ [cytoplasm] + Thiamin [extracellular] <-> H+ [extracellular] + Thiamin [cytoplasm]. Thiamine Transport in via Proton Antiport, encoded by Lysinibacillus_sphaericus_2362__.RAST.CDS.1058. MetaNetX MNXR104829.
- Phosphoenolpyruvate [cytoplasm] + Trehalose [extracellular] -> Pyruvate [cytoplasm] + alpha,alpha-Trehalose 6-phosphate [cytoplasm]. trehalose transport via PEP:Pyr PTS (EC 2.7.1.69), encoded by unknown genes and Lysinibacillus_sphaericus_2362__.RAST.CDS.1073 and unknown gene. MetaNetX MNXR5126.
- H+ [extracellular] + L-tryptophan [extracellular] <-> H+ [cytoplasm] + L-tryptophan [cytoplasm]. L-tryptophan reversible transport via proton symport, encoded by Lysinibacillus_sphaericus_2362__.RAST.CDS.3215 or Lysinibacillus_sphaericus_2362__.RAST.CDS.3118. MetaNetX MNXR5145.
- ATP [cytoplasm] + H2O [cytoplasm] + thiosulfate(2-) [extracellular] -> ADP [cytoplasm] + H+ [cytoplasm] + phosphate [cytoplasm] + thiosulfate(2-) [cytoplasm]. thiosulfate transport via ABC system (EC 3.6.3.25), encoded by Lysinibacillus_sphaericus_2362__.RAST.CDS.3027. MetaNetX MNXR5156.
- H+ [extracellular] + L-tyrosine [extracellular] <-> H+ [cytoplasm] + L-tyrosine [cytoplasm]. L-tyrosine reversible transport via proton symport, encoded by Lysinibacillus_sphaericus_2362__.RAST.CDS.3118. MetaNetX MNXR5180.
- H+ [extracellular] + uracil [extracellular] -> H+ [cytoplasm] + uracil [cytoplasm]. uracil transport in via proton symport, encoded by Lysinibacillus_sphaericus_2362__.RAST.CDS.1058 or Lysinibacillus_sphaericus_2362__.RAST.CDS.203.
- H+ [extracellular] + Uridine [extracellular] <-> H+ [cytoplasm] + Uridine [cytoplasm]. Uridine Transport in via Proton Symport Reversible, encoded by Lysinibacillus_sphaericus_2362__.RAST.CDS.2944. MetaNetX MNXR5310.
- ATP [cytoplasm] + H2O [cytoplasm] + L-valine [extracellular] -> ADP [cytoplasm] + H+ [cytoplasm] + phosphate [cytoplasm] + L-valine [cytoplasm]. L-valine transport via ABC system, encoded by Lysinibacillus_sphaericus_2362__.RAST.CDS.3875 or Lysinibacillus_sphaericus_2362__.RAST.CDS.3879 or Lysinibacillus_sphaericus_2362__.RAST.CDS.3877 or Lysinibacillus_sphaericus_2362__.RAST.CDS.3876 or Lysinibacillus_sphaericus_2362__.RAST.CDS.3878. MetaNetX MNXR5322.
- H+ [extracellular] + L-valine [extracellular] <-> H+ [cytoplasm] + L-valine [cytoplasm]. L-valine reversible transport via proton symport, encoded by Lysinibacillus_sphaericus_2362__.RAST.CDS.4591 or Lysinibacillus_sphaericus_2362__.RAST.CDS.962. MetaNetX MNXR5323.
- H+ [extracellular] + Xanthine [extracellular] -> H+ [cytoplasm] + Xanthine [cytoplasm]. xanthine transport in via proton symport, encoded by Lysinibacillus_sphaericus_2362__.RAST.CDS.491 or Lysinibacillus_sphaericus_2362__.RAST.CDS.4202.
- L-glutamate [extracellular] + Sodium [extracellular] -> L-glutamate [cytoplasm] + Sodium [cytoplasm]. Major Facilitator (Mfs) Tcdb:2.A.18.6.3, encoded by Lysinibacillus_sphaericus_2362__.RAST.CDS.860 or Lysinibacillus_sphaericus_2362__.RAST.CDS.4025 or Lysinibacillus_sphaericus_2362__.RAST.CDS.1955.
- Chloride [extracellular] <-> Chloride [cytoplasm]. Major Facilitator(MFS) TCDB:2.A.1.14.6, no gene assigned. MetaNetX MNXR1218.
- ATP [cytoplasm] + Cu2+ [extracellular] + H2O [cytoplasm] -> ADP [cytoplasm] + Cu2+ [cytoplasm] + H+ [cytoplasm] + phosphate [cytoplasm]. Copper transport via ABC system (EC 3.6.3.4), encoded by Lysinibacillus_sphaericus_2362__.RAST.CDS.3544 or Lysinibacillus_sphaericus_2362__.RAST.CDS.993 or Lysinibacillus_sphaericus_2362__.RAST.CDS.3316 or Lysinibacillus_sphaericus_2362__.RAST.CDS.4019. MetaNetX MNXR19990.
- ATP [cytoplasm] + Cu2+ [cytoplasm] + H2O [cytoplasm] -> ADP [cytoplasm] + Cu2+ [extracellular] + H+ [cytoplasm] + phosphate [cytoplasm]. Copper export via ATPase (EC 3.6.3, 3.6.3.4), encoded by Lysinibacillus_sphaericus_2362__.RAST.CDS.4019 or Lysinibacillus_sphaericus_2362__.RAST.CDS.993 or Lysinibacillus_sphaericus_2362__.RAST.CDS.3544 or Lysinibacillus_sphaericus_2362__.RAST.CDS.3316. MetaNetX MNXR19990.
- Fumarate [cytoplasm] <-> Fumarate [extracellular]. Fumarate transport via diffusion, encoded by Lysinibacillus_sphaericus_2362__.RAST.CDS.2406 or Lysinibacillus_sphaericus_2362__.RAST.CDS.88.
- Fumarate [extracellular] + 2 H+ [extracellular] -> Fumarate [cytoplasm] + 2 H+ [cytoplasm]. Fumarate transport via proton symport (2 H), encoded by Lysinibacillus_sphaericus_2362__.RAST.CDS.2407. MetaNetX MNXR2343.
- H+ [extracellular] + L-lysine [extracellular] <-> H+ [cytoplasm] + L-lysine [cytoplasm]. L-lysine reversible transport via proton symport, encoded by Lysinibacillus_sphaericus_2362__.RAST.CDS.4187. MetaNetX MNXR3355.
- H+ [extracellular] + L-lysine [cytoplasm] -> H+ [cytoplasm] + L-lysine [extracellular]. L-lysine transport out via proton antiport (cytoplasm to extracellular), encoded by Lysinibacillus_sphaericus_2362__.RAST.CDS.2182 or Lysinibacillus_sphaericus_2362__.RAST.CDS.2193 or Lysinibacillus_sphaericus_2362__.RAST.CDS.1751.
- ATP [cytoplasm] + H2O [cytoplasm] + magnesium [extracellular] -> ADP [cytoplasm] + H+ [cytoplasm] + magnesium [cytoplasm] + phosphate [cytoplasm]. magnesium transport via ABC system (EC 3.6.3.2), no gene assigned. MetaNetX MNXR3513.
- magnesium [cytoplasm] <-> magnesium [extracellular]. magnesium transport in/out via permease (no H+), encoded by Lysinibacillus_sphaericus_2362__.RAST.CDS.2586 or Lysinibacillus_sphaericus_2362__.RAST.CDS.3863. MetaNetX MNXR3516.

Subsystem: Transport, extracellular